Organism: Mucilaginibacter frigoritolerans. Proteins placed by automatic annotation (unreviewed entries).

Sub-pathway: 2-oxobutanoate from L-threonine
Step 1 of 1: threonine ammonia-lyase (EC 4.3.1.19). Genes: ilvA (JN11_02544, A0A562U166)
  L-threonine = 2-oxobutanoate + NH4(+) [RHEA:22108]

Sub-pathway: L-isoleucine from 2-oxobutanoate
Step 1 of 4: acetolactate synthase (EC 2.2.1.6). Genes: JN11_02533 (A0A562U0C6), JN11_02534 (A0A562U161)
  2 pyruvate + H(+) = (2S)-2-acetolactate + CO2 [RHEA:25249]
Step 3 of 4: dihydroxy-acid dehydratase (EC 4.2.1.9). Genes: ilvD (JN11_02532, A0A562U1P5)
  (2R)-2,3-dihydroxy-3-methylbutanoate = 3-methyl-2-oxobutanoate + H2O [RHEA:24809]
  (2R,3R)-2,3-dihydroxy-3-methylpentanoate = (S)-3-methyl-2-oxopentanoate + H2O [RHEA:27694]
Step 4 of 4: branched-chain-amino-acid transaminase (EC 2.6.1.42). Genes: JN11_02530 (A0A562U1L8)
  L-valine + 2-oxoglutarate = 3-methyl-2-oxobutanoate + L-glutamate [RHEA:24813]
  L-leucine + 2-oxoglutarate = 4-methyl-2-oxopentanoate + L-glutamate [RHEA:18321]
  L-isoleucine + 2-oxoglutarate = (S)-3-methyl-2-oxopentanoate + L-glutamate [RHEA:24801]

Not placed at a step:
Other members. Genes: JN11_02536 (A0A562U2A4)

Pathway: L-isoleucine biosynthesis (amino-acid biosynthesis) in Mucilaginibacter frigoritolerans.
